Path2Models BMID000000141273: Lysine biosynthesis
Organism: Brucella microti (strain CCM 4915)
16 reactions and 28 genes.
The model assigns no subsystems; reactions are grouped by the KEGG pathway of their KEGG reaction, so a group may be only a fragment of its pathway. Arrows are two-way because the pipeline did not curate directions.

- ATP + L-aspartate(1-) <-> 4-phosphonato-L-aspartic acid(2-) + ADP in the intracellular. ATP:L-aspartate 4-phosphotransferase (EC 2.7.2.4), encoded by BMI_I1891 or MetaCyc_GJUE_1887_MONOMER.
- H(+) + 4-phosphonato-L-aspartic acid(2-) + NADPH <-> L-aspartate 4-semialdehyde + NADP(+) + phosphate in the intracellular. L-Aspartate-4-semialdehyde:NADP+ oxidoreductase (phosphorylating) (EC 1.2.1.11), encoded by BMI_II881 or MetaCyc_GJUE_3083_MONOMER.
- H(+) + NADH(2-) + L-aspartate 4-semialdehyde <-> L-homoserine zwitterion + NAD(+) in the intracellular. L-Homoserine:NAD+ oxidoreductase (EC 1.1.1.3), encoded by BMI_I1285.
- H(+) + L-aspartate 4-semialdehyde + NADPH <-> L-homoserine zwitterion + NADP(+) in the intracellular. L-homoserine:NADP+ oxidoreductase (EC 1.1.1.3), encoded by BMI_I1285 or MetaCyc_GJUE_1282_MONOMER.
- H(+) + NADPH + (S)-2,3-dihydrodipicolinate <-> (S)-2,3,4,5-tetrahydrodipicolinate(2-) + NADP(+) in the intracellular. 2,3,4,5-Tetrahydrodipicolinate:NADP+ oxidoreductase (EC 1.3.1.26), encoded by BMI_II1045.
- H(+) + NADH(2-) + (S)-2,3-dihydrodipicolinate <-> (S)-2,3,4,5-tetrahydrodipicolinate(2-) + NAD(+) in the intracellular. 2,3,4,5-Tetrahydrodipicolinate:NAD+ oxidoreductase (EC 1.3.1.26), encoded by BMI_II1045.
- H2O + (S)-2,3,4,5-tetrahydrodipicolinate(2-) + succinyl-CoA(5-) <-> CoA + L-2-succinylamino-6-oxoheptanedioate(3-) in the intracellular. Succinyl-CoA:2,3,4,5-tetrahydropyridine-2,6-dicarboxylate N-succinyltransferase (EC 2.3.1.117), encoded by BMI_II1022.
- L-2-succinylamino-6-oxoheptanedioate(3-) + L-glutamate <-> N-(3-carboxylatopropionyl)-LL-2,6-diaminopimelate(2-) + 2-oxoglutarate in the intracellular. N-Succinyl-L-2,6-diaminoheptanedioate:2-oxoglutarate amino-transferase (EC 2.6.1.17), encoded by BMI_I307 or MetaCyc_GJUE_307_MONOMER.
- succinate(2-) + (2S,6S)-2,6-diaminopimelic acid dizwitterion <-> N-(3-carboxylatopropionyl)-LL-2,6-diaminopimelate(2-) + H2O in the intracellular. N-Succinyl-LL-2,6-diaminoheptanedioate amidohydrolase (EC 3.5.1.18), encoded by BMI_II1025 or MetaCyc_GJUE_3227_MONOMER.
- H(+) + H2O + (S)-2,3,4,5-tetrahydrodipicolinate(2-) <-> (S)-2-amino-6-oxopimelate in the intracellular. R04336 (EC 3.5.99.-), no gene assigned.
- pyruvate + L-aspartate 4-semialdehyde <-> H(+) + H2O + (4S)-4-hydroxy-2,3,4,5-tetrahydro-(2S)-dipicolinate in the intracellular. L-aspartate-4-semialdehyde hydro-lyase [adding pyruvate and cyclizing; (2S,4S)-4-hydroxy-2,3,4,5-tetrahydrodipicolinate-forming] (EC 4.3.3.-, 4.3.3.7), encoded by BMI_I645 or BMI_II235 or BMI_II403 or MetaCyc_GJUE_2437_MONOMER or MetaCyc_GJUE_2605_MONOMER or MetaCyc_GJUE_643_MONOMER.
- H(+) + UDP-N-acetylmuramoyl-L-alanyl-D-glutamyl-6-carboxy-L-lysyl-D-alanyl-D-alanine + ADP + phosphate <-> UDP-N-acetylmuramoyl-L-alanyl-D-gamma-glutamyl-meso-2,6-diaminoheptanedioate(4-) + ATP + D-alanyl-D-alanine in the intracellular. UDP-N-acetylmuramoyl-L-alanyl-D-glutamyl-meso-2,6-diaminoheptanedioate:D-alanyl-D-alanine ligase(ADP-forming) (EC 6.3.2.10, 6.3.2.15), encoded by BMI_I1447 or MetaCyc_GJUE_1443_MONOMER.
- H(+) + UDP-N-acetylmuramoyl-L-alanyl-D-gamma-glutamyl-meso-2,6-diaminoheptanedioate(4-) + ADP + phosphate <-> ATP + meso-2,6-diaminopimelic acid dizwitterion + UDP-N-acetylmuramoyl-L-alanyl-D-glutamate(4-) in the intracellular. UDP-N-acetylmuramoyl-L-alanyl-D-glutamate:(L)-meso-2,6-diaminoheptanedioate gamma-ligase (ADP-forming) (EC 6.3.2.13), encoded by BMI_I1448 or MetaCyc_GJUE_1444_MONOMER.
- (2S,6S)-2,6-diaminopimelic acid dizwitterion <-> meso-2,6-diaminopimelic acid dizwitterion in the intracellular. LL-2,6-Diaminoheptanedioate 2-epimerase (EC 5.1.1.7), encoded by BMI_I1954 or MetaCyc_GJUE_1950_MONOMER.
- H(+) + meso-2,6-diaminopimelic acid dizwitterion <-> CO(2) + L-lysinium(1+) in the intracellular. meso-2,6-diaminoheptanedioate carboxy-lyase (L-lysine-forming) (EC 4.1.1.20), encoded by BMI_I2006 or MetaCyc_GJUE_2302_MONOMER or MetaCyc_GJUE_2002_MONOMER.
- H2O + but-1-ene-1,2,4-tricarboxylate <-> (2R)-homocitrate in the intracellular. 2-Hydroxybutane-1,2,4-tricarboxylate hydro-lyase (EC 4.2.1.114, 4.2.1.36, 4.2.1.79), encoded by BMI_I96.